Organism: Hafnia alvei FB1. Proteins placed by automatic annotation (unreviewed entries).

Sub-pathway: D-fructose 6-phosphate from N-acetylneuraminate
Step 1 of 5: N-acetylneuraminate lyase (EC 4.1.3.3). Genes: nanA (AT03_18510, A0A097R633)
  aceneuramate = aldehydo-N-acetyl-D-mannosamine + pyruvate [RHEA:23296]
Step 3 of 5: N-acylglucosamine-6-phosphate 2-epimerase (EC 5.1.3.9). Genes: nanE (AT03_18825, A0A097R696)
  an N-acyl-D-glucosamine 6-phosphate = an N-acyl-D-mannosamine 6-phosphate [RHEA:23932]
Step 5 of 5: glucosamine-6-phosphate deaminase (EC 3.5.99.6). Genes: nagB (AT03_06680, A0A097R054)
  alpha-D-glucosamine 6-phosphate + H2O = beta-D-fructose 6-phosphate + NH4(+) [RHEA:12172]

Pathway: N-acetylneuraminate degradation (amino-sugar metabolism) in Hafnia alvei FB1.
